1,6-anhydro-N-acetylmuramate degradation in Hydrogenovibrio crunogenus

Class: Amino-sugar metabolism. Proteins placed by automatic annotation (unreviewed entries).

Member: anhydro-N-acetylmuramic acid kinase (EC 2.7.1.170). Genes: anmK (GHNINEIG_00358, A0A4P7NX62)
  1,6-anhydro-N-acetyl-beta-muramate + ATP + H2O = N-acetyl-D-muramate 6-phosphate + ADP + H(+) [RHEA:24952]
